Lysine biosynthesis in Brevibacillus laterosporus LMG 15441
Subsystem of EMBL GEMs Brevibacillus laterosporus LMG 15441, a genome-scale metabolic model of Brevibacillus laterosporus LMG 15441. It holds 3 reactions and 2 genes.
The model file names no subsystems; reactions are grouped by the subsystem or pathway that their identifiers have in BiGG, VMH, KEGG or MetaCyc, so a group may be only a fragment of its pathway.

reaction | equation | compartment | EC | gene rule | PMID
L-2,3,4,5-tetrahydrodipicolinate N2-acetyltransferase | Acetyl-CoA + H2O + 2,3,4,5-Tetrahydrodipicolinate -> Coenzyme A + N-Acetyl-L-2-amino-6-oxopimelate | cytosol | 2.3.1.89 | WP_022586206.1 | -
E N-acetyl-L,L-diaminopimelate aminotransferase | L-Glutamate + N-Acetyl-L-2-amino-6-oxopimelate <-> 2-Oxoglutarate + N6-Acetyl-LL-2,6-diaminoheptanedioate | cytosol | 2.6.1.- | WP_003336614.1 | -
N-acetyl-L,L-diaminopimelate deacetylase | H2O + N6-Acetyl-LL-2,6-diaminoheptanedioate <-> LL-2,6-Diaminoheptanedioate + Acetate | cytosol | 3.5.1.47 | - | -